A KEGG organism pathway
Organism: Vibrio sp. EJY3 (Prokaryotes > Bacteria > other Gammaproteobacteria > Vibrio)
Derived from the reference map by orthology, which does not show that the pathway is active here.

Reaction sequence 1:
1. Sulfate <=> Adenylyl sulfate. ATP + Sulfate <=> Diphosphate + Adenylyl sulfate (R00529, EC 2.7.7.4). Catalysed by sulfate adenylyltransferase subunit 1: cysN (VEJY3_01460); sulfate adenylyltransferase subunit 2: VEJY3_01455.
2. Adenylyl sulfate => 3'-Phosphoadenylyl sulfate. ATP + Adenylyl sulfate <=> ADP + 3'-Phosphoadenylyl sulfate (R00509, EC 2.7.1.25). Catalysed by adenylylsulfate kinase: VEJY3_01470.
3. 3'-Phosphoadenylyl sulfate => Sulfite. Thioredoxin + 3'-Phosphoadenylyl sulfate <=> Thioredoxin disulfide + Sulfite + Adenosine 3',5'-bisphosphate (R02021, EC 1.8.4.8). Catalysed by phosphoadenosine phosphosulfate reductase: VEJY3_13935.
4. Sulfite <=> Hydrogen sulfide. Hydrogen sulfide + 3 NADP+ + 3 H2O <=> Sulfite + 3 NADPH + 3 H+ (R00858, EC 1.8.1.2). Catalysed by sulfite reductase (NADPH) flavoprotein alpha-component: VEJY3_13945; sulfite reductase (NADPH) hemoprotein beta-component: VEJY3_13940; anaerobic sulfite reductase subunit B: VEJY3_20401.

Further reactions:
- Thiosulfate => Tetrathionate. 2 Thiosulfate + 2 Ferricytochrome c <=> Tetrathionate + 2 Ferrocytochrome c (R00029, EC 1.8.2.2). Catalysed by thiosulfate dehydrogenase: VEJY3_10490.
- Hydrogen sulfide => Sulfur. Hydrogen sulfide + 2 Ferricytochrome c <=> Sulfur + 2 Ferrocytochrome c + 2 H+ (R09499, EC 1.8.2.3). Catalysed by cytochrome subunit of sulfide dehydrogenase: VEJY3_05900.
- 3'-Phosphoadenylyl sulfate => Adenylyl sulfate. 3'-Phosphoadenylyl sulfate + H2O <=> Adenylyl sulfate + Orthophosphate (R00508, EC 3.1.3.7). Catalysed by 3'(2'), 5'-bisphosphate nucleotidase: VEJY3_00665.
- Sulfite <=> Hydrogen sulfide. Sulfite + 3 NADH + 3 H+ <=> Hydrogen sulfide + 3 NAD+ + 3 H2O (R10146). Catalysed by anaerobic sulfite reductase subunit B: VEJY3_20401.
- Tetrathionate => Thiosulfate. Tetrathionate + 2 e- <=> 2 Thiosulfate (R10150). Catalysed by tetrathionate reductase subunit A: VEJY3_10480; tetrathionate reductase subunit B: VEJY3_10470; tetrathionate reductase subunit C: VEJY3_10475.

Other genes on the map:
- VEJY3_24186: taurine ABC transporter periplasmic binding protein [K15551]
- VEJY3_24176: ABC taurine transporter, binding protein inner membrane component [K15552]
- VEJY3_24181: nitrate/sulfonate/bicarbonate ABC transporter ATP-binding protein [K10831; EC 7.6.2.7]

Compounds on the reference map, across all species:
Acetate; Succinate; 3'-Phosphoadenylyl sulfate; Adenosine 3',5'-bisphosphate; Sulfate; L-Serine; Acetaldehyde; Sulfur; Sulfite; L-Cysteine; L-Homocysteine; Adenylyl sulfate; Taurine; L-Homoserine; Hydrogen sulfide; Thiosulfate; Methanethiol; Dimethyl sulfide; O-Acetyl-L-serine; O-Succinyl-L-homoserine; Trithionate; Tetrathionate; 2-(Methylthio)ethanesulfonate; S,S-Dimethyl-beta-propiothetin; 3-(Methylthio)propanoate; Dimethyl sulfone; Dimethyl sulfoxide; Methanesulfonic acid; Alkanesulfonate; S-Sulfanylglutathione; Polysulfide; 3-(Methylthio)propanoyl-CoA; 3-(Methylthio)acryloyl-CoA; Protein-trisulfide

This pathway is Sulfur metabolism - Vibrio sp. EJY3.
KEGG pathway vej00920
Class: Metabolism > Energy metabolism

Sulfur is an essential element for life and the metabolism of organic sulfur compounds plays an important role in the global sulfur cycle. Sulfur occurs in various oxidation states ranging from +6 in sulfate to -2 in sulfide (H2S). Sulfate reduction can occur in both an energy consuming assimilatory pathway and an energy producing dissimilatory pathway. The assimilatory pathway, which is found in a wide range of organisms, produces reduced sulfur compounds for the biosynthesis of S-containing amino acids and does not lead to direct excretion of sulfide. In the dissimilatory pathway, which is restricted to obligatory anaerobic bacterial and archaeal lineages, sulfate (or sulfur) is the terminal electron acceptor of the respiratory chain producing large quantities of inorganic sulfide. Both pathways start from the activation of sulfate by reaction with ATP to form adenylyl sulfate (APS). In the assimilatory pathway APS is converted to 3'-phosphoadenylyl sulfate (PAPS) and then reduced to sulfite, and sulfite is further reduced to sulfide by the assimilatory sulfite reductase. In the dissimilatory pathway APS is directly reduced to sulfite, and sulfite is further reduced to sulfide by the dissimilatory sulfite reductase. The capacity for oxidation of sulfur is quite widespread among bacteria and archaea, comprising phototrophs and chemolithoautotrophs. The SOX (sulfur-oxidation) system is a well-known sulfur oxidation pathway and is found in both photosynthetic and non-photosynthetic sulfur-oxidizing bacteria. Green sulfur bacteria and purple sulfur bacteria carry out anoxygenic photosynthesis with reduced sulfur compounds such as sulfide and elemental sulfur, as well as thiosulfate (in some species with the SOX system), as the electron donor for photoautotrophic growth. In some chemolithoautotrophic sulfur oxidizers (such as Thiobacillus denitrificans), it has been suggested that dissimilatory sulfur reduction enzymes operate in the reverse direction, forming a sulfur oxidation pathway from sulfite to APS and then to sulfate.

Modules complete in this genome:
- Cysteine biosynthesis, serine => cysteine (M00021)
- Assimilatory sulfate reduction, sulfate => H2S (M00176)

Related pathways:
- Glycine, serine and threonine metabolism; Cysteine and methionine metabolism; Methane metabolism
